Target: MARVELD1
Organism: Homo sapiens
Evidence: text mining, prediction, high-throughput screens or automatic expansion of pathway diagrams; not curated as such by hand
Identifier: Q9BSK0
Protein name: MARVEL domain-containing protein 1

Text-mined or predicted regulation:
1. Transcription factors without a cited paper, each regulates transcription of MARVELD1: CEBPA, CTCF, E2F1, EGR1, ESR1, HNF4A, STAT1, TFAP2C [PAZAR, DoRothEA confidence D]

Intercellular roles and location: intracellular, plasma membrane, transmembrane